EMBL GEMs Pontibacter actiniarum DSM 19842: Fatty Acid Degradation
Organism: Pontibacter actiniarum DSM 19842
3 reactions and 4 genes.
The model file names no subsystems; reactions are grouped by the subsystem or pathway that their identifiers have in BiGG, VMH, KEGG or MetaCyc, so a group may be only a fragment of its pathway.

- Crotonoyl-CoA + H+ + NADH → Butanoyl-CoA + NAD+ in the cytosol. Acyl-CoA dehydrogenase (butanoyl-CoA) (EC 1.3.99.2), encoded by WP_025608219.1 or WP_025608728.1 or WP_025608996.1.
- H+ + Trans-Hex-2-enoyl-CoA + NADH → Hexanoyl-CoA (n-C6:0CoA) + NAD+ in the cytosol. Acyl-CoA dehydrogenase (hexanoyl-CoA) (EC 1.3.1.44), encoded by WP_025608728.1 or WP_025608996.1.
- ATP + CoA + Tetradecanoate (n-C14:0) → AMP + Diphosphate + Tetradecanoyl-CoA (n-C14:0CoA) in the cytosol. Fatty acid  CoA ligase  tetradecanoate, encoded by WP_036775784.1.

Genes: WP_025608219.1, WP_025608728.1, WP_025608996.1, WP_036775784.1